Isoleucine, leucine, valine biosynthesis in Candidatus Protochlamydia naegleriophila KNic

Genome GCF_001499655.1 (Chlamydiota); 4 of 11 orthologous groups present.

- IlvA, Threonine deaminase (COG1171; EC 4.3.1.19): PNK_RS02540 (WP_032125097.1, 320 aa)
  L-threonine = 2-oxobutanoate + NH4(+)
- IlvE, Branched-chain amino acid aminotransferase (COG0115; EC 2.6.1.42): PNK_RS02630 (WP_051981873.1, 277 aa)
  L-leucine + 2-oxoglutarate = 4-methyl-2-oxopentanoate + L-glutamate
- AspB, Alanine aminotransferase (COG0436; EC 2.6.1.2): PNK_RS07255 (WP_231909309.1, 360 aa), PNK_RS07450 (WP_059061258.1, 409 aa), PNK_RS13930 (WP_197560213.1, 241 aa), PNK_RS13935 (WP_269446517.1, 133 aa)
  L-alanine + 2-oxoglutarate = pyruvate + L-glutamate
- TyrB, Aromatic amino acid transferase (COG1448; EC 2.6.1.57): PNK_RS00260 (WP_059059549.1, 397 aa)
  an aromatic L-alpha-amino acid + 2-oxoglutarate = an aromatic oxo-acid + L-glutamate
Not found in this genome: IlvB (COG0028), IlvH (COG0440), IlvC (COG0059), IlvD (COG0129), LeuA (COG0119), LeuC (COG0065), LeuD (COG0066)
